Glutathione biosynthesis in Burkholderia singularis

Class: Sulfur metabolism. Proteins placed by automatic annotation (unreviewed entries).

Sub-pathway: glutathione from L-cysteine and L-glutamate
Step 1 of 2: glutamate--cysteine ligase (EC 6.3.2.2). Genes: gshA (WS67_13790, A0A124P8X0)
  L-cysteine + L-glutamate + ATP = gamma-L-glutamyl-L-cysteine + ADP + phosphate + H(+) [RHEA:13285]
Step 2 of 2: glutathione synthase (EC 6.3.2.3). Genes: gshB (WS67_15205, A0A124P8Z6)
  gamma-L-glutamyl-L-cysteine + glycine + ATP = glutathione + ADP + phosphate + H(+) [RHEA:13557]
